L-tryptophan biosynthesis in Kosakonia cowanii JCM 10956 = DSM 18146

Class: Amino-acid biosynthesis. Proteins placed by automatic annotation (unreviewed entries).

Sub-pathway: L-tryptophan from chorismate
Step 1 of 5: anthranilate synthase (EC 4.1.3.27). Genes: BWI95_17455 (A0A807LN58)
  chorismate + L-glutamine = anthranilate + pyruvate + L-glutamate + H(+) [RHEA:21732]
Step 2 of 5: anthranilate phosphoribosyltransferase (EC 2.4.2.18); anthranilate synthase (EC 4.1.3.27). Genes: trpD (BWI95_17460, A0A807LKG6)
  N-(5-phospho-beta-D-ribosyl)anthranilate + diphosphate = 5-phospho-alpha-D-ribose 1-diphosphate + anthranilate [RHEA:11768]
  chorismate + L-glutamine = anthranilate + pyruvate + L-glutamate + H(+) [RHEA:21732]
Step 4 of 5: indole-3-glycerol-phosphate synthase (EC 4.1.1.48); phosphoribosylanthranilate isomerase (EC 5.3.1.24). Genes: trpC (BWI95_17465, A0A807LFX9)
  1-(2-carboxyphenylamino)-1-deoxy-D-ribulose 5-phosphate + H(+) = (1S,2R)-1-C-(indol-3-yl)glycerol 3-phosphate + CO2 + H2O [RHEA:23476]
  N-(5-phospho-beta-D-ribosyl)anthranilate = 1-(2-carboxyphenylamino)-1-deoxy-D-ribulose 5-phosphate [RHEA:21540]
Step 5 of 5: tryptophan synthase (EC 4.2.1.20). Genes: trpA (BWI95_17475, A0A807LJC1), trpB (BWI95_17470, A0A807LM19)
  (1S,2R)-1-C-(indol-3-yl)glycerol 3-phosphate + L-serine = D-glyceraldehyde 3-phosphate + L-tryptophan + H2O [RHEA:10532]
